One subsystem of 2714353.3 (emmamglass/ProbioticsAndWomensHealth), a genome-scale metabolic model of Vescimonas fastidiosa: 7 reactions and 13 genes.
The model file names no subsystems; reactions are grouped by the subsystem or pathway that their identifiers have in BiGG, VMH, KEGG or MetaCyc, so a group may be only a fragment of its pathway.
Gene identifiers with a prefix, such as aro:B0909_13995, appear to be sequence matches in KEGG and can belong to other species.

reaction | equation | compartment | EC | gene rule | PMID
Nad+ Oxidoreductase | Formate + NAD -> NADH + CO2 | cytosol | 1.17.1.9, 1.2.1.2 | aro:B0909_13995 or ccha:ELD05_11940 or mff:MFFC18_30690 | -
Aminomethyltransferase | Glycine + NAD + Tetrahydrofolate <-> NADH + CO2 + NH3 + 5-10-Methylenetetrahydrofolate | cytosol | 1.4.4.2, 1.8.1.4, 2.1.2.10 | ova:OBV_38950 or obj:EIO64_11530 or ova:OBV_38940 or ova:OBV_38960 or ova:OBV_38920 or ova:OBV_38930 | -
Phosphoglycolate Phosphatase, Glyoxysomal | 2-Phosphoglycolate + H2O -> Phosphate + Glycolate | cytosol | 3.1.3.18 | ain:Acin_2013 | -
Glyoxylate Reductase (Nadp+) | NADP + Glycolate <-> NADPH + Glyoxalate + H+ | cytosol | 1.1.1.26, 1.1.1.79 | rgi:RGI145_06990 | -
2-Keto-4-Hydroxyglutaric Aldolase | 4-Hydroxy-2-oxoglutarate <-> Glyoxalate + Pyruvate | cytosol | 4.1.3.16, 4.1.3.42 | bprs:CK3_25060 | -
(R)-Glycerate:NADP+ oxidoreductase | Glycerate + NADP <-> Tartronate semialdehyde + NADPH + H+ | cytosol | 1.1.1.60 | orb:IPMB12_02080 | -
2-Hydroxy-3-Oxopropionate Reductase | NAD + Glycerate <-> NADH + H+ + Tartronate semialdehyde | cytosol | 1.1.1.60 | orb:IPMB12_02080 | -

Genes: aro:B0909_13995, ccha:ELD05_11940, mff:MFFC18_30690, ova:OBV_38950, obj:EIO64_11530, ova:OBV_38940, ova:OBV_38960, ova:OBV_38920, ova:OBV_38930, ain:Acin_2013, bprs:CK3_25060, orb:IPMB12_02080, rgi:RGI145_06990

Subsystem: Glyoxylate and dicarboxylate metabolism